L-alanine degradation via transaminase pathway in Erysiphe pulchra

Class: Amino-acid degradation. Proteins placed by automatic annotation (unreviewed entries).

Other members. Genes: EPUL_001554 (A0A2S4PTM8), EPUL_000522 (A0A2S4Q1E1)
